Integrated stress response (ISR) signaling pathway - Xanthomonas citri subsp. citri 306
KEGG pathway xct04156
Organism: Xanthomonas citri subsp. citri 306 (Prokaryotes > Bacteria > other Gammaproteobacteria > Xanthomonas)
Projected from a reference pathway through KEGG orthologs, so not all of it need apply to this organism.
Class: Cellular Processes > Cell growth and death

Genes:
* J151_01409: molecular chaperone of HSP90 family [K04079]
* J151_02706: molecular chaperone of HSP90 family [K04079]
* J151_00613: tRNA-Met [K14230]
* J151_02870: tRNA-Met [K14230]
* J151_03964: tRNA-Met [K14230]
* J151_01672: molecular chaperone [K04043]
* J151_00664: chaperonin GroEL [K04077; EC 5.6.1.7]
